# Efferocytosis - Centruroides vittatus (striped bark scorpion)
KEGG pathway cvs04148
Organism: Centruroides vittatus (striped bark scorpion) (Eukaryotes > Animals > other Arthropods > Chelicerates)
Derived from the reference map by orthology, which does not show that the pathway is active here.
Only part of this genome's gene assignments is listed here.
Class: Cellular Processes > Transport and catabolism

[Interactions and regulation (reference wiring, genes placed by orthology)]
  136977573 [ANO5]/136986493 [ANO7] changes state to Phosphatidylserine.
  136974089 [DRS2] binds Cdc50.
  136974089 [DRS2] changes state to Phosphatidylserine.
  Calr/136973042 [CALR] binds LRP1.
  136989370 [JAK2] phosphorylates 136976650 [ERK].
  Dsor1 phosphorylates 136976650 [ERK].
  Crk/136989485 [CRK] activates 136982294 [DOCK1] by binding.
  Ced-12 binds 136982294 [DOCK1].
  Rab5 binds Vps8 group (Vps8, Vps11, Vps16A, dor, car, 136986814 [VPS3]).
  136972763 [DUSP2S]/136977270 [DUSP2S]/136989920 [DUSP2S] inhibits 136976650 [ERK].
  NAD+ activates Sirt1.
  MAPk-Ak2 changes state to 136987900 [ALOX5] (phosphorylation).

[Genes]
  RFeSP (136986849): ubiquinol-cytochrome c reductase iron-sulfur subunit [K00411; EC 7.1.1.8]
  136987900: allene oxide synthase-lipoxygenase protein-like [K00461; EC 1.13.11.34]
  136978336: arginase [K01476; EC 3.5.3.1]
  136989790: ornithine decarboxylase-like [K01581; EC 4.1.1.17]
  Dsor1 (136979224): mitogen-activated protein kinase kinase 1 [K04368; EC 2.7.12.2]
  136976650: mitogen-activated protein kinase 1/3 [K04371; EC 2.7.11.24]
  136971366: caspase-7-like [K04397; EC 3.4.22.60]
  Crk (136985323): C-crk adapter molecule crk [K04438]
  136989485: C-crk adapter molecule crk [K04438]
  MAPk-Ak2 (136977536): mitogen-activated protein kinase-activated protein kinase 2 [K04443; EC 2.7.11.1]
  136989370: Janus kinase 2 [K04447; EC 2.7.10.2]
  136972763: dual specificity protein phosphatase 16-like [K04459; EC 3.1.3.16, 3.1.3.48]
  136977270: dual specificity protein phosphatase 6-like [K04459; EC 3.1.3.16, 3.1.3.48]
  136989920: dual specificity protein phosphatase Mpk3-like [K04459; EC 3.1.3.16, 3.1.3.48]
  LRP1 (136972893): low-density lipoprotein receptor-related protein 1 (alpha-2-macroglobulin receptor) [K04550]
  136983737: sphingosine kinase [K04718; EC 2.7.1.91]
  136969865: phospholipid-transporting ATPase ABCA1-like isoform X1 [K05641]
  136970549: focal adhesion kinase 1-like isoform X1 [K05725; EC 2.7.10.2]
  136976879: LOW QUALITY PROTEIN: focal adhesion kinase 1-like [K05725; EC 2.7.10.2]
  Tace (136970687): disintegrin and metalloproteinase domain-containing protein 17 [K06059; EC 3.4.24.86]
  136968689: LOW QUALITY PROTEIN: glucose transporter type 1-like [K07299]
  136977028: solute carrier family 2, facilitated glucose transporter member 1-like isoform X1 [K07299]
  Glut1 (136986329): (RefSeq) glucose transporter type 1 isoform X1 [K07299]
  Rab14 (136981323): Ras-related protein Rab-14 [K07881]
  Rab5 (136969530): Ras-related protein Rab-5B [K07888]
  136973042: calreticulin [K08057]
  Calr (136983157): calreticulin [K08057]
  136969289: hypoxia-inducible factor 1 alpha [K08268]
  136987373: retinoid X receptor alpha [K08524]
  tgo (136970806): aryl hydrocarbon receptor nuclear translocator [K09097]
  Sirt1 (136981033): NAD-dependent protein deacetylase sirtuin 1 [K11411; EC 2.3.1.286]
  Ced-12 (136969552): engulfment and cell motility protein 1 [K12366]
  136971791: serum/glucocorticoid-regulated kinase 1 [K13302; EC 2.7.11.1]
  136982294: dedicator of cytokinesis protein 1 [K13708]
  136974089: phospholipid-transporting ATPase [K14802; EC 7.6.2.1]
  iPLA2-VIA (136976923): calcium-independent phospholipase A2 [K16343; EC 3.1.1.4]
  136977573: anoctamin-5 [K19480]
  136986493: anoctamin-7-like isoform X1 [K19501]
  136986814: vacuolar protein sorting-associated protein 3 [K20177]
  Vps8 (136990834): vacuolar protein sorting-associated protein 8 [K20178]
  Vps11 (136977333): vacuolar protein sorting-associated protein 11 [K20179]
  Vps16A (136976165): vacuolar protein sorting-associated protein 16 [K20180]
  dor (136977604): vacuolar protein sorting-associated protein 18 [K20181]
  car (136983513): vacuolar protein sorting-associated protein 33A [K20182]
  136979662: Vam6/Vps39-like protein vacuolar protein sorting-associated protein 39 [K20183]
  lt (136988588): vacuolar protein sorting-associated protein 41 [K20184]
  136970556: multiple epidermal growth factor-like domains protein 10 [K24068]
  136984566: protein draper-like isoform X1 [K24068]
  Cdc50 (136975760): cell cycle control protein 50 [K26935]
